# Fatty acid biosynthesis - Tepiditoga spiralis
KEGG pathway ocy00061
Organism: Tepiditoga spiralis (Prokaryotes > Bacteria > Thermotogota > Tepiditoga)
Projected from a reference pathway through KEGG orthologs, so not all of it need apply to this organism.
Class: Metabolism > Lipid metabolism

## Fatty acid biosynthesis, elongation (module M00083, complete in this genome)
Step 1: Acetyl-[acyl-carrier protein] + Malonyl-[acyl-carrier protein] => Acetoacetyl-[acp]. Acetyl-[acyl-carrier protein] + Malonyl-[acyl-carrier protein] <=> Acetoacetyl-[acp] + CO2 + Acyl-carrier protein (R04355, EC 2.3.1.179). Catalysed by 3-oxoacyl-[acyl-carrier-protein] synthase II: OSSY52_06620.
Step 2: Acetoacetyl-[acp] <=> (3R)-3-Hydroxybutanoyl-[acyl-carrier protein]. (3R)-3-Hydroxybutanoyl-[acyl-carrier protein] + NADP+ <=> Acetoacetyl-[acp] + NADPH + H+ (R04533, EC 1.1.1.100). Catalysed by 3-oxoacyl-[acyl-carrier protein] reductase: fabG (OSSY52_04590), OSSY52_05600, OSSY52_16710.
Step 3: (3R)-3-Hydroxybutanoyl-[acyl-carrier protein] <=> But-2-enoyl-[acyl-carrier protein]. (3R)-3-Hydroxybutanoyl-[acyl-carrier protein] <=> But-2-enoyl-[acyl-carrier protein] + H2O (R04428, EC 4.2.1.59). Catalysed by 3-hydroxyacyl-[acyl-carrier-protein] dehydratase: fabZ (OSSY52_06640).
Step 4: But-2-enoyl-[acyl-carrier protein] <=> Butyryl-[acp]. Butyryl-[acp] + NAD+ <=> But-2-enoyl-[acyl-carrier protein] + NADH + H+ (R04429, EC 1.3.1.9). Catalysed by enoyl-[acyl-carrier protein] reductase II: OSSY52_06660.
Step 5: Butyryl-[acp] + Malonyl-[acyl-carrier protein] => 3-Oxohexanoyl-[acp]. Butyryl-[acp] + Malonyl-[acyl-carrier protein] <=> 3-Oxohexanoyl-[acp] + CO2 + Acyl-carrier protein (R04952, EC 2.3.1.179). Catalysed by 3-oxoacyl-[acyl-carrier-protein] synthase II: OSSY52_06620.
Step 6: 3-Oxohexanoyl-[acp] <=> (3R)-3-Hydroxyhexanoyl-[acyl-carrier protein]. (3R)-3-Hydroxyhexanoyl-[acyl-carrier protein] + NADP+ <=> 3-Oxohexanoyl-[acp] + NADPH + H+ (R04953, EC 1.1.1.100). Catalysed by 3-oxoacyl-[acyl-carrier protein] reductase: fabG, OSSY52_05600, OSSY52_16710.
Step 7: (3R)-3-Hydroxyhexanoyl-[acyl-carrier protein] <=> trans-Hex-2-enoyl-[acp]. (3R)-3-Hydroxyhexanoyl-[acyl-carrier protein] <=> trans-Hex-2-enoyl-[acp] + H2O (R04954, EC 4.2.1.59). Catalysed by 3-hydroxyacyl-[acyl-carrier-protein] dehydratase: fabZ.
Step 8: trans-Hex-2-enoyl-[acp] <=> Hexanoyl-[acp]. Hexanoyl-[acp] + NAD+ <=> trans-Hex-2-enoyl-[acp] + NADH + H+ (R04955, EC 1.3.1.9). Catalysed by enoyl-[acyl-carrier protein] reductase II: OSSY52_06660.
Step 9: Hexanoyl-[acp] + Malonyl-[acyl-carrier protein] => 3-Oxooctanoyl-[acp]. Hexanoyl-[acp] + Malonyl-[acyl-carrier protein] <=> 3-Oxooctanoyl-[acp] + CO2 + Acyl-carrier protein (R04957, EC 2.3.1.179). Catalysed by 3-oxoacyl-[acyl-carrier-protein] synthase II: OSSY52_06620.
Step 10: 3-Oxooctanoyl-[acp] <=> (3R)-3-Hydroxyoctanoyl-[acyl-carrier protein]. (3R)-3-Hydroxyoctanoyl-[acyl-carrier protein] + NADP+ <=> 3-Oxooctanoyl-[acp] + NADPH + H+ (R04536, EC 1.1.1.100). Catalysed by 3-oxoacyl-[acyl-carrier protein] reductase: fabG, OSSY52_05600, OSSY52_16710.
Step 11: (3R)-3-Hydroxyoctanoyl-[acyl-carrier protein] <=> trans-Oct-2-enoyl-[acp]. (3R)-3-Hydroxyoctanoyl-[acyl-carrier protein] <=> trans-Oct-2-enoyl-[acp] + H2O (R04537, EC 4.2.1.59). Catalysed by 3-hydroxyacyl-[acyl-carrier-protein] dehydratase: fabZ.
Step 12: trans-Oct-2-enoyl-[acp] <=> Octanoyl-[acp]. Octanoyl-[acp] + NAD+ <=> trans-Oct-2-enoyl-[acp] + NADH + H+ (R04958, EC 1.3.1.9). Catalysed by enoyl-[acyl-carrier protein] reductase II: OSSY52_06660.
Step 13: Octanoyl-[acp] + Malonyl-[acyl-carrier protein] => 3-Oxodecanoyl-[acp]. Octanoyl-[acp] + Malonyl-[acyl-carrier protein] <=> 3-Oxodecanoyl-[acp] + CO2 + Acyl-carrier protein (R04960, EC 2.3.1.179). Catalysed by 3-oxoacyl-[acyl-carrier-protein] synthase II: OSSY52_06620.
Step 14: 3-Oxodecanoyl-[acp] <=> (3R)-3-Hydroxydecanoyl-[acyl-carrier protein]. (3R)-3-Hydroxydecanoyl-[acyl-carrier protein] + NADP+ <=> 3-Oxodecanoyl-[acp] + NADPH (R04534, EC 1.1.1.100). Catalysed by 3-oxoacyl-[acyl-carrier protein] reductase: fabG, OSSY52_05600, OSSY52_16710.
Step 15: (3R)-3-Hydroxydecanoyl-[acyl-carrier protein] <=> trans-Dec-2-enoyl-[acp]. (3R)-3-Hydroxydecanoyl-[acyl-carrier protein] <=> trans-Dec-2-enoyl-[acp] + H2O (R04535, EC 4.2.1.59). Catalysed by 3-hydroxyacyl-[acyl-carrier-protein] dehydratase: fabZ.
Step 16: trans-Dec-2-enoyl-[acp] <=> Decanoyl-[acp]. Decanoyl-[acp] + NAD+ <=> trans-Dec-2-enoyl-[acp] + NADH + H+ (R04961, EC 1.3.1.9). Catalysed by enoyl-[acyl-carrier protein] reductase II: OSSY52_06660.
Step 17: Decanoyl-[acp] + Malonyl-[acyl-carrier protein] => 3-Oxododecanoyl-[acp]. Decanoyl-[acp] + Malonyl-[acyl-carrier protein] <=> 3-Oxododecanoyl-[acp] + CO2 + Acyl-carrier protein (R04963, EC 2.3.1.179). Catalysed by 3-oxoacyl-[acyl-carrier-protein] synthase II: OSSY52_06620.
Step 18: 3-Oxododecanoyl-[acp] <=> (3R)-3-Hydroxydodecanoyl-[acyl-carrier protein]. (3R)-3-Hydroxydodecanoyl-[acyl-carrier protein] + NADP+ <=> 3-Oxododecanoyl-[acp] + NADPH + H+ (R04964, EC 1.1.1.100). Catalysed by 3-oxoacyl-[acyl-carrier protein] reductase: fabG, OSSY52_05600, OSSY52_16710.
Step 19: (3R)-3-Hydroxydodecanoyl-[acyl-carrier protein] <=> trans-Dodec-2-enoyl-[acp]. (3R)-3-Hydroxydodecanoyl-[acyl-carrier protein] <=> trans-Dodec-2-enoyl-[acp] + H2O (R04965, EC 4.2.1.59). Catalysed by 3-hydroxyacyl-[acyl-carrier-protein] dehydratase: fabZ.
Step 20: trans-Dodec-2-enoyl-[acp] <=> Dodecanoyl-[acyl-carrier protein]. Dodecanoyl-[acyl-carrier protein] + NAD+ <=> trans-Dodec-2-enoyl-[acp] + NADH + H+ (R04724, EC 1.3.1.9). Catalysed by enoyl-[acyl-carrier protein] reductase II: OSSY52_06660.
Step 21: Dodecanoyl-[acyl-carrier protein] + Malonyl-[acyl-carrier protein] => 3-Oxotetradecanoyl-[acp]. Dodecanoyl-[acyl-carrier protein] + Malonyl-[acyl-carrier protein] <=> 3-Oxotetradecanoyl-[acp] + CO2 + Acyl-carrier protein (R04726, EC 2.3.1.179). Catalysed by 3-oxoacyl-[acyl-carrier-protein] synthase II: OSSY52_06620.
Step 22: 3-Oxotetradecanoyl-[acp] <=> (3R)-3-Hydroxytetradecanoyl-[acyl-carrier protein]. (3R)-3-Hydroxytetradecanoyl-[acyl-carrier protein] + NADP+ <=> 3-Oxotetradecanoyl-[acp] + NADPH + H+ (R04566, EC 1.1.1.100). Catalysed by 3-oxoacyl-[acyl-carrier protein] reductase: fabG, OSSY52_05600, OSSY52_16710.
Step 23: (3R)-3-Hydroxytetradecanoyl-[acyl-carrier protein] <=> trans-Tetradec-2-enoyl-[acp]. (3R)-3-Hydroxytetradecanoyl-[acyl-carrier protein] <=> trans-Tetradec-2-enoyl-[acp] + H2O (R04568, EC 4.2.1.59). Catalysed by 3-hydroxyacyl-[acyl-carrier-protein] dehydratase: fabZ.
Step 24: trans-Tetradec-2-enoyl-[acp] <=> Tetradecanoyl-[acp]. Tetradecanoyl-[acp] + NAD+ <=> trans-Tetradec-2-enoyl-[acp] + NADH + H+ (R04966, EC 1.3.1.9). Catalysed by enoyl-[acyl-carrier protein] reductase II: OSSY52_06660.
Step 25: Tetradecanoyl-[acp] + Malonyl-[acyl-carrier protein] => 3-Oxohexadecanoyl-[acp]. Tetradecanoyl-[acp] + Malonyl-[acyl-carrier protein] <=> 3-Oxohexadecanoyl-[acp] + CO2 + Acyl-carrier protein (R04968, EC 2.3.1.179). Catalysed by 3-oxoacyl-[acyl-carrier-protein] synthase II: OSSY52_06620.
Step 26: 3-Oxohexadecanoyl-[acp] <=> (3R)-3-Hydroxypalmitoyl-[acyl-carrier protein]. (3R)-3-Hydroxypalmitoyl-[acyl-carrier protein] + NADP+ <=> 3-Oxohexadecanoyl-[acp] + NADPH + H+ (R04543, EC 1.1.1.100). Catalysed by 3-oxoacyl-[acyl-carrier protein] reductase: fabG, OSSY52_05600, OSSY52_16710.
Step 27: (3R)-3-Hydroxypalmitoyl-[acyl-carrier protein] <=> trans-Hexadec-2-enoyl-[acp]. (3R)-3-Hydroxypalmitoyl-[acyl-carrier protein] <=> trans-Hexadec-2-enoyl-[acp] + H2O (R04544, EC 4.2.1.59). Catalysed by 3-hydroxyacyl-[acyl-carrier-protein] dehydratase: fabZ.
Step 28: trans-Hexadec-2-enoyl-[acp] <=> Hexadecanoyl-[acp]. Hexadecanoyl-[acp] + NAD+ <=> trans-Hexadec-2-enoyl-[acp] + NADH + H+ (R04969, EC 1.3.1.9). Catalysed by enoyl-[acyl-carrier protein] reductase II: OSSY52_06660.

## Fatty acid biosynthesis, initiation (module M00082, partly present)
Step 1: Acetyl-CoA <=> Malonyl-CoA. Reaction R00742. No gene is listed for this step.
Step 2: Malonyl-CoA => Malonyl-[acyl-carrier protein]. Malonyl-CoA + Acyl-carrier protein <=> CoA + Malonyl-[acyl-carrier protein] (R01626, EC 2.3.1.39). Catalysed by [acyl-carrier-protein] S-malonyltransferase: OSSY52_06670.
Step 3: From the substrate of step 1: Acetyl-CoA => Acetyl-[acyl-carrier protein]. Reaction R01624. No gene is listed for this step.
Step 4: Acetyl-[acyl-carrier protein] + Malonyl-[acyl-carrier protein] => Acetoacetyl-[acp]. Reaction R04355 (OSSY52_06620), as in step 1 of module M00083.
- Alternative to steps 3-4: Acetyl-CoA + Malonyl-[acyl-carrier protein] => Acetoacetyl-[acp]. Acetyl-CoA + Malonyl-[acyl-carrier protein] <=> Acetoacetyl-[acp] + CoA + CO2 (R10707, EC 2.3.1.180). Catalysed by 3-oxoacyl-[acyl-carrier-protein] synthase III: fabH_1 (OSSY52_06650), fabH_2 (OSSY52_16700).

## Further reactions
- Acyl-[acyl-carrier protein] + Malonyl-[acyl-carrier protein] => 3-Oxoacyl-[acyl-carrier protein]. Acyl-[acyl-carrier protein] + Malonyl-[acyl-carrier protein] <=> 3-Oxoacyl-[acyl-carrier protein] + CO2 + Acyl-carrier protein (R02768, EC 2.3.1.179). Catalysed by 3-oxoacyl-[acyl-carrier-protein] synthase II: OSSY52_06620.
- 3-Oxoacyl-[acyl-carrier protein] <=> (3R)-3-Hydroxyacyl-[acyl-carrier protein]. (3R)-3-Hydroxyacyl-[acyl-carrier protein] + NADP+ <=> 3-Oxoacyl-[acyl-carrier protein] + NADPH + H+ (R02767, EC 1.1.1.100). Catalysed by 3-oxoacyl-[acyl-carrier protein] reductase: fabG, OSSY52_05600, OSSY52_16710.
- (3R)-3-Hydroxyacyl-[acyl-carrier protein] <=> trans-2,3-Dehydroacyl-[acyl-carrier protein]. (3R)-3-Hydroxyacyl-[acyl-carrier protein] <=> trans-2,3-Dehydroacyl-[acyl-carrier protein] + H2O (R10208, EC 4.2.1.59). Catalysed by 3-hydroxyacyl-[acyl-carrier-protein] dehydratase: fabZ.
- trans-2,3-Dehydroacyl-[acyl-carrier protein] <=> Acyl-[acyl-carrier protein]. Acyl-[acyl-carrier protein] + NAD+ <=> trans-2,3-Dehydroacyl-[acyl-carrier protein] + NADH + H+ (R01403, EC 1.3.1.9). Catalysed by enoyl-[acyl-carrier protein] reductase II: OSSY52_06660.
- Hexadecanoyl-[acp] + Malonyl-[acyl-carrier protein] => 3-Oxostearoyl-[acp]. Hexadecanoyl-[acp] + Malonyl-[acyl-carrier protein] <=> 3-Oxostearoyl-[acp] + Acyl-carrier protein + CO2 (R07762, EC 2.3.1.179). Catalysed by 3-oxoacyl-[acyl-carrier-protein] synthase II: OSSY52_06620.
- 3-Oxostearoyl-[acp] <=> (3R)-3-Hydroxyoctadecanoyl-[acyl-carrier protein]. 3-Oxostearoyl-[acp] + NADPH + H+ <=> (3R)-3-Hydroxyoctadecanoyl-[acyl-carrier protein] + NADP+ (R07763, EC 1.1.1.100). Catalysed by 3-oxoacyl-[acyl-carrier protein] reductase: fabG, OSSY52_05600, OSSY52_16710.
- (3R)-3-Hydroxyoctadecanoyl-[acyl-carrier protein] <=> (2E)-Octadecenoyl-[acp]. (3R)-3-Hydroxyoctadecanoyl-[acyl-carrier protein] <=> (2E)-Octadecenoyl-[acp] + H2O (R07764, EC 2.3.1.-, 4.2.1.-). Catalysed by 3-hydroxyacyl-[acyl-carrier-protein] dehydratase: fabZ.
- (2E)-Octadecenoyl-[acp] <=> Octadecanoyl-[acyl-carrier protein]. (2E)-Octadecenoyl-[acp] + NADH + H+ <=> Octadecanoyl-[acyl-carrier protein] + NAD+ (R07765, EC 1.3.1.9). Catalysed by enoyl-[acyl-carrier protein] reductase II: OSSY52_06660.

## Other genes on the map
- acpP_1 (OSSY52_09060): acyl carrier protein [K02078]
- acpP_2 (OSSY52_09130): acyl carrier protein [K02078]

## Modules complete in this genome
- Fatty acid biosynthesis, elongation (M00083)
